Pathway: Nucleotide excision repair - Varroa destructor (honeybee mite)
KEGG pathway vde03420
Organism: Varroa destructor (honeybee mite) (Eukaryotes > Animals > other Arthropods > Chelicerates)
Derived from the reference map by orthology, which does not show that the pathway is active here.
Class: Genetic Information Processing > Replication and repair

Nucleotide excision repair (NER) is a mechanism to recognize and repair bulky DNA damage caused by compounds, environmental carcinogens, and exposure to UV-light. In humans hereditary defects in the NER pathway are linked to at least three diseases: xeroderma pigmentosum (XP), Cockayne syndrome (CS), and trichothiodystrophy (TTD). The repair of damaged DNA involves at least 30 polypeptides within two different sub-pathways of NER known as transcription-coupled repair (TCR-NER) and global genome repair (GGR-NER). TCR refers to the expedited repair of lesions located in the actively transcribed strand of genes by RNA polymerase II (RNAP II). In GGR-NER the first step of damage recognition involves XPC-hHR23B complex together with XPE complex (in prokaryotes, uvrAB complex). The following steps of GGR-NER and TCR-NER are similar.

Genes:
* 111249014: E3 ubiquitin-protein ligase RBX1-like isoform X1 [K03868; EC 2.3.2.32]
* Cul4 (111249852): cullin-4B-like [K10609]
* pic (111253465): DNA damage-binding protein 1-like [K10610]
* Xpc (111251555): uncharacterized protein LOC111251555 [K10838]
* Rad23 (111245192): UV excision repair protein RAD23 homolog B-like isoform X1 [K10839]
* 111252624: caltractin-like [K10840]
* 111250287: DNA excision repair protein ERCC-8-like [K10570]
* 111247899: DNA excision repair protein ERCC-6-like isoform X1 [K10841]
* 111253869: UV-stimulated scaffold protein A-like isoform X1 [K23720]
* Polr2A (111245786): DNA-directed RNA polymerase II subunit RPB1-like isoform X1 [K03006; EC 2.7.7.6]
* Polr2B (111251866): DNA-directed RNA polymerase II subunit RPB2 [K03010; EC 2.7.7.6]
* Polr2C (111248343): DNA-directed RNA polymerase II subunit RPB3-like [K03011]
* Polr2D (111251448): DNA-directed RNA polymerase II subunit RPB4-like [K03012]
* Polr2E (111245903): DNA-directed RNA polymerases I, II, and III subunit RPABC1-like [K03013]
* Polr2F (111248899): DNA-directed RNA polymerases I, II, and III subunit RPABC2-like [K03014]
* Polr2G (111249818): DNA-directed RNA polymerase II subunit RPB7-like isoform X1 [K03015]
* Polr2H (111244117): DNA-directed RNA polymerases I, II, and III subunit RPABC3-like [K03016]
* Polr2I (111242935): DNA-directed RNA polymerase II subunit RPB9-like [K03017]
* Cdk7 (111245941): cyclin-dependent kinase 7-like isoform X1 [K02202; EC 2.7.11.22, 2.7.11.23]
* Mat1 (111250808): CDK-activating kinase assembly factor MAT1-like [K10842]
* CycH (111246573): cyclin-H-like [K06634]
* hay (111250740): DNA excision repair protein haywire-like isoform X1 [K10843; EC 5.6.2.4]
* Xpd (111247020): TFIIH basal transcription factor complex helicase XPD subunit-like [K10844; EC 5.6.2.3]
* Tfb1 (111245203): general transcription factor IIH subunit 1-like [K03141]
* Ssl1 (111245370): general transcription factor IIH subunit 2-like [K03142]
* 111254349: uncharacterized protein LOC111254349 [K03143]
* mrn (111253841): general transcription factor IIH subunit 4-like isoform X1 [K03144]
* mus201 (111245177): DNA repair protein complementing XP-G cells homolog isoform X1 [K10846]
* Xpac (111243205): DNA repair protein complementing XP-A cells-like [K10847]
* RPA1 (111250051): replication protein A 70 kDa DNA-binding subunit-like [K07466]
* RPA2 (111247201): replication protein A 32 kDa subunit-A-like isoform X1 [K10739]
* 111249204: uncharacterized protein LOC111249204 isoform X1 [K10740]
* mei-9 (111244182): DNA repair endonuclease XPF-like isoform X1 [K10848; EC 3.1.-.-]
* Ercc1 (111244662): DNA excision repair protein ERCC-1-like [K10849]
* PolD1 (111246717): DNA polymerase delta catalytic subunit-like [K02327; EC 2.7.7.7]
* PolD2 (111245067): DNA polymerase delta subunit 2-like [K02328]
* PolE1 (111247908): DNA polymerase epsilon catalytic subunit A-like isoform X1 [K02324; EC 2.7.7.7]
* PolE2 (111248617): DNA polymerase epsilon subunit 2-like [K02325; EC 2.7.7.7]
* Chrac-14 (111250902): DNA polymerase epsilon subunit 3-like [K02326; EC 2.7.7.7]
* 111244081: DNA polymerase epsilon subunit 4-like [K03506; EC 2.7.7.7]
* PCNA (111255538): proliferating cell nuclear antigen-like [K04802]
* 111250094: replication factor C subunit 1-like isoform X1 [K10754]
* 111246822: replication factor C subunit 4-like [K10755]
* RfC4 (111255325): replication factor C subunit 2-like [K10755]
* RfC3 (111253224): replication factor C subunit 5-like [K10756]
* RfC38 (111249725): replication factor C subunit 3-like isoform X1 [K10756]
* DNAlig1 (111246951): DNA ligase 1-like [K10747; EC 6.5.1.1, 6.5.1.6, 6.5.1.7]
